Gut microbiome atlas model msp_0553: Reactions with no subsystem (part 2 of 2)
Organism: unclassified Christensenellaceae-Catabacteriaceae (metagenomic species pangenome msp_0553)
398 reactions.

196. ATP:sedoheptulose 7-phosphate, EC 2.7.1.14
   ATP + Volemulose -> ADP + Sedoheptulose 1-phosphate  (cytosol)

197. Digalactosylceramide galactohydrolase, EC 3.2.1.22
   H2O + Digalactosylceramide -> Galactose + Cerebroside  (cytosol)

198. N-Acetylmuramoyl-Ala amidohydrolase, EC 3.5.1.28
   H2O + N-Acetylmuramoyl-Ala <-> L-Alanine + N-Acetyl-D-muramoate  (cytosol)

199. N-Acetylmuramoyl-Ala amidohydrolase, EC 3.5.1.28
   H2O + N-Acetylmuramoyl-Ala <-> L-Alanine + N-Acetylmuramate  (cytosol)

200. Trihexosylceramide N-acetylhexosaminohydrolase, EC 3.2.1.52
   H2O + Globoside -> N-Acetyl-D-chondrosamine + Trihexosylceramide  (cytosol)

201. (S)-4-Amino-5-oxopentanoate:NADP+ 5-oxidoreductase, EC 1.2.1.41
   NADP + Phosphate + L-Glutamate1-semialdehyde <-> NADPH + L-Glutamyl 1-phosphate  (cytosol)

202. 1-(1-Alkenyl)-sn-glycero-3-phosphocholine acylhydrolase, EC 3.1.1.5
   H2O + 1-Alkenylglycerophosphocholine -> H+ + Glycerophosphocholine + Alkenate  (cytosol)

203. 3alpha,7alpha-Dihydroxy-5beta-cholestan-26-al:NAD+ oxidoreductase, EC 1.2.1.3
   H2O + NAD + 3alpha,7alpha-Dihydroxy-5beta-cholestan-26-al -> NADH + 2 H+ + 3alpha,7alpha-Dihydroxy-5beta-cholestanate  (cytosol)

204. ATP:L-methione S-adenosyltransferase, EC 2.5.1.6
   H2O + ATP + Selenomethionine <-> Phosphate + PPi + Se-Adenosylselenomethionine  (cytosol)

205. dTDP-6-deoxy-L-mannose:NADP+ 4-oxidoreductase, EC 1.1.1.133
   NADPH + H+ + GDP-4-oxo-L-rhamnose -> NADP + GDP-L-rhamnose  (cytosol)

206. Se-Adenosylselenohomocysteine hydrolase, EC 3.3.1.1
   H2O + Se-Adenosylselenohomocysteine <-> Adenosine + Selenohomocysteine  (cytosol)

207. Bilirubin beta-diglucuronide glucuronosohydrolase, EC 3.2.1.31
   2 H2O + 4 H+ + Bilirubin-bisglucuronoside -> 2 Glucuronate + D-Urobilinogen  (cytosol)

208. Bilirubin beta-diglucuronide glucuronosohydrolase, EC 1.-.-.-, 3.2.1.31
   2 H2O + 6 H+ + Bilirubin-bisglucuronoside + Donor <-> 2 Glucuronate + D-Urobilinogen + Oxidized donor  (cytosol)

209. Undecaprenyl-diphospho-N-acetylmuramoyl-(N-acetylglucosamine)-, EC 6.3.1.2
   ATP + NH3 + Undecaprenyl-diphospho-N-acetylmuramoyl-(N-acetylglucosamine)-L-alanyl-D-glutamyl-L-lysyl-D-alanyl-D-alanine -> ADP + Phosphate + H+ + Undecaprenyl-diphospho-N-acetylmuramoyl-(N-acetylglucosamine)-L-alanyl-D-glutaminyl-L-lysyl-D-alanyl-D-alanine  (cytosol)

210. Undecaprenyl-diphospho-N-acetylmuramoyl-(N-acetylglucosamine)-, EC 6.3.1.2
   ATP + NH3 + Undecaprenyl-diphospho-N-acetylmuramoyl--N-acetylglucosamine-L-ala-D-glu-meso-2-6-diaminopimeloyl-D-ala-D-ala -> ADP + Phosphate + H+ + Undecaprenyl-diphospho-N-acetylmuramoyl-(N-acetylglucosamine)-L-alanyl-D-glutaminyl-meso-2,6-diaminopimeloyl-D-alanyl-D-alanine  (cytosol)

211. Gal-beta1->3GalNAc-beta1->4Gal-beta1->4Glc-beta1->1'Cer, EC 3.2.1.23
   H2O + GA1 -> Galactose + GA2  (cytosol)

212. beta-D-Galactosyl-1,4-beta-D-glucosylceramide, EC 3.2.1.52
   H2O + GA2 -> N-Acetyl-D-chondrosamine + LacCer  (cytosol)

213. Acylneuraminyl hydrolase, EC 3.2.1.18
   H2O + GQ1 -> Neu5Ac + GT1b  (cytosol)

214. rxn03467, EC 3.2.1.18
   H2O + GT1b -> Neu5Ac + GD1b  (cytosol)

215. ADPglucose:sn-glycerol-3-phosphate 2-beta-D-glucosyltransferase, EC 1.2.1.3
   H2O + 3-Chloroallyl aldehyde -> 3 H+ + cis-3-Chloroacrylic acid  (cytosol)

216. trans-hexaprenyltranstransferase, EC 2.5.1.30
   Isopentenyldiphosphate + all-trans-Hexaprenyl diphosphate -> PPi + all-trans-Heptaprenyl diphosphate  (cytosol)

217. ATP:5-dehydro-2-deoxy-D-gluconate 6-phosphotransferase, EC 2.7.1.92
   ATP + DKH <-> ADP + DKHP  (cytosol)

218. nitric oxide, NAD(P)H2:oxygen oxidoreductase, EC 1.14.12.17
   NADH + 2 O2 + 2 NO -> NAD + H+ + 2 Nitrate  (cytosol)

219. nitric oxide, NADPH2:oxygen oxidoreductase, EC 1.14.12.17
   NADPH + 2 O2 + 2 NO -> NADP + H+ + 2 Nitrate  (cytosol)

220. D-xylulose-5-phosphate:thiamin diphosphate, EC 2.2.1.1, 2.2.1.3
   TPP + D-Xylulose5-phosphate <-> Glyceraldehyde3-phosphate + 2-(1,2-Dihydroxyethyl)-TPP  (cytosol)

221. D-Sedoheptulose-7-phosphate:thiamin diphosphate, EC 2.2.1.1
   TPP + Sedoheptulose7-phosphate <-> ribose-5-phosphate + 2-(1,2-Dihydroxyethyl)-TPP  (cytosol)

222. L-iditol:NAD+ 2-oxidoreductase, EC 1.1.1.14
   NADH + H+ + L-Sorbose -> NAD + L-Iditol  (cytosol)

223. CoA:NADP+ oxidoreductase, EC 1.8.1.14
   NADPH + H+ + CoA-disulfide -> NADP + 2 CoA  (cytosol)

224. di-trans,poly-cis-decaprenyl-diphosphate:isopentenyl-diphosphate, EC 2.5.1.31
   Isopentenyldiphosphate + all trans Decaprenyl diphosphate -> PPi + Bactoprenyl diphosphate  (cytosol)

225. murein polymerizing transglycosylase 2 (three linked units)
   Undecaprenyl-diphospho-N-acetylmuramoyl--N-acetylglucosamine-L-ala-D-glu-meso-2-6-diaminopimeloyl-D-ala-D-ala + two linked disacharide pentapeptide murein units (uncrosslinked, middle of chain) <-> Bactoprenyl diphosphate + three linked disacharide pentapeptide murein units (uncrosslinked, middle of chain)  (cytosol)

226. murein crosslinking transpeptidase 1A:(A2pm->D-ala) (periplasm)
   three linked disacharide pentapeptide murein units (uncrosslinked, middle of chain) <-> 2 D-Alanine + three disacharide linked murein units (pentapeptide crosslinked tetrapeptide (A2pm->D-ala) tetrapeptide corsslinked tetrapeptide (A2pm->D-ala)) (middle of chain)  (cytosol)

227. murein D,D-carboxypeptidase (murein5px4p) (periplasm), EC 3.4.16.4
   H2O + two disacharide linked murein units, pentapeptide crosslinked tetrapeptide (A2pm->D-ala) (middle of chain) <-> D-Alanine + two disacharide linked murein units, tetrapeptide corsslinked tetrapeptide (A2pm->D-ala) (middle of chain)  (cytosol)

228. murein D,D-carboxypeptidase (murein5px4px4p) (periplasm), EC 3.4.16.4
   H2O + three disacharide linked murein units (pentapeptide crosslinked tetrapeptide (A2pm->D-ala) tetrapeptide corsslinked tetrapeptide (A2pm->D-ala)) (middle of chain) <-> D-Alanine + three disacharide linked murein units (tetrapeptide crosslinked tetrapeptide (A2pm->D-ala) & tetrapeptide corsslinked tetrapeptide (A2pm->D-ala)) (middle of chain)  (cytosol)

229. murein D,D-carboxypeptidase (murein5p5p) (periplasm), EC 3.4.16.4
   H2O + two linked disacharide pentapeptide murein units (uncrosslinked, middle of chain) <-> D-Alanine + two linked disacharide pentapeptide and tetrapeptide murein units (uncrosslinked, middle of chain)  (cytosol)

230. murein D,D-carboxypeptidase (murein5p4p) (periplasm), EC 3.4.16.4
   H2O + two linked disacharide pentapeptide and tetrapeptide murein units (uncrosslinked, middle of chain) <-> D-Alanine + two linked disacharide tetrapeptide murein units (uncrosslinked, middle of chain)  (cytosol)

231. murein D,D-carboxypeptidase (murein5p3p) (periplasm), EC 3.4.16.4
   H2O + two linked disacharide pentapeptide and tripeptide murein units (uncrosslinked, middle of chain) <-> D-Alanine + two linked disacharide tetrapeptide and tripeptide murein units (uncrosslinked, middle of chain)  (cytosol)

232. murein L,D-carboxypeptidase (murein4p4p) (periplasm), EC 3.4.17.13
   H2O + two linked disacharide tetrapeptide murein units (uncrosslinked, middle of chain) <-> D-Alanine + two linked disacharide tetrapeptide and tripeptide murein units (uncrosslinked, middle of chain)  (cytosol)

233. murein L,D-carboxypeptidase (murein4p3p) (periplasm), EC 3.4.17.13
   H2O + two linked disacharide tetrapeptide and tripeptide murein units (uncrosslinked, middle of chain) <-> D-Alanine + two linked disacharide tripeptide murein units (uncrosslinked, middle of chain)  (cytosol)

234. murein D,D-endopeptidase (murein5px4p) (periplasm)
   H2O + two disacharide linked murein units, pentapeptide crosslinked tetrapeptide (A2pm->D-ala) (middle of chain) <-> two linked disacharide pentapeptide and tetrapeptide murein units (uncrosslinked, middle of chain)  (cytosol)

235. 5'-ribonucleotide phosphohydrolase, EC 3.1.3.5
   H2O + 5'-Ribonucleotide -> Phosphate + H+ + Ribonucleoside  (cytosol)

236. FACOAL140(ISO), EC 6.2.1.3
   ATP + CoA + H+ + fa1 -> PPi + AMP + fa1coa  (cytosol)

237. FACOAL150(anteiso), EC 6.2.1.3
   ATP + CoA + H+ + fa4 -> PPi + AMP + fa4coa  (cytosol)

238. FACOAL150(ISO), EC 6.2.1.3
   ATP + CoA + H+ + fa3 -> PPi + AMP + fa3coa  (cytosol)

239. FACOAL160(ISO), EC 6.2.1.3
   ATP + CoA + H+ + fa6 -> PPi + AMP + fa6coa  (cytosol)

240. FACOAL170(anteiso), EC 6.2.1.3
   ATP + CoA + H+ + fa12 -> PPi + AMP + fa12coa  (cytosol)

241. FACOAL170(ISO), EC 6.2.1.3
   ATP + CoA + H+ + fa11 -> PPi + AMP + fa11coa  (cytosol)

242. Chloride:hydrogen-peroxide oxidoreductase, EC 1.11.1.10
   H2O2 + 2 Cl- + 2 RH <-> 2 H2O + 2 RCl  (cytosol)

243. chloride:hydrogen-peroxide oxidoreductase, EC 1.11.1.10
   H2O2 + Cl- + RH <-> 2 H2O + RCl  (cytosol)

244. Aldehyde:NAD+ oxidoreductase, EC 1.2.1.3
   H2O + NAD + RCHO -> NADH + Carboxylic acid + 2 H+  (cytosol)

245. primary_alcohol:NADP+ oxidoreductase, EC 1.1.1.2, 1.1.1.71
   NADPH + H+ + RCHO -> NADP + 1-Alcohol  (cytosol)

246. Carboxylic-ester hydrolase, EC 3.1.1.1
   H2O + Carboxylic ester -> Carboxylic acid + Alcohol + H+  (cytosol)

247. 2-Lysophosphatidylcholine acylhydrolase, EC 3.1.1.5
   2 H2O + Lecithin -> 2 Carboxylic acid + 2 H+ + Glycerophosphocholine  (cytosol)

248. (S)-2-Hydroxy-acid:oxygen 2-oxidoreductase, EC 1.1.3.15
   O2 + (S)-2-Hydroxyacid -> H2O2 + 2-Oxo acid  (cytosol)

249. rxn05778, EC 1.4.1.1, 1.4.1.2, 1.4.1.3, 1.4.1.4, 1.4.1.5, 1.4.1.7, 1.4.1.8, 1.4.1.9, 1.4.1.10, 1.4.1.12, 1.4.1.15, 1.4.1.19, 1.4.1.20
   NADH + NH3 + 2-Oxo acid -> H2O + NAD + alpha-Amino acid  (cytosol)

250. rxn05779, EC 1.4.1.1, 1.4.1.2, 1.4.1.3, 1.4.1.4, 1.4.1.5, 1.4.1.7, 1.4.1.8, 1.4.1.9, 1.4.1.10, 1.4.1.12, 1.4.1.15, 1.4.1.19, 1.4.1.20
   NADPH + NH3 + 2-Oxo acid -> H2O + NADP + alpha-Amino acid  (cytosol)

251. triacylglycerol acylhydrolase, EC 3.1.1.3, 3.1.1.34, 3.1.1.79
   H2O + Triglyceride -> Carboxylic acid + H+ + 1,2-Diacyl-sn-glycerol  (cytosol)

252. 1,2-Diacyl-sn-glycerol acylhydrolase, EC 3.1.1.3
   H2O + 1,2-Diacyl-sn-glycerol -> Carboxylic acid + H+ + 2-Glyceride  (cytosol)

253. Acyl-[acyl-carrier protein]:NADP+ oxidoreductase (A-specific), EC 1.3.1.10, 1.3.1.39
   NADPH + H+ + trans-2,3-Dehydroacyl-[acyl-carrier protein] -> NADP + Acyl-[acyl-carrier protein]  (cytosol)

254. NADH:ubiquinone oxidoreductase, EC 1.6.5.3
   NADH + H+ + Q -> NAD + QH2  (cytosol)

255. rxn06285, EC 2.1.1.72
   S-Adenosyl-L-methionine + DNA adenine -> S-Adenosyl-homocysteine + H+ + DNA 6-methylaminopurine  (cytosol)

256. alpha-L-fucoside fucohydrolase, EC 3.2.1.51
   H2O + alpha-L-Fucoside -> Alcohol + L-Fucose  (cytosol)

257. (3R)-3-Hydroxyacyl-CoA hydro-lyase, EC 4.2.1.17
   (R)-3-Hydroxyacyl-CoA <-> H2O + cis-2,3-Dehydroacyl-CoA  (cytosol)

258. S-Adenosyl-L-methionine:unsaturated-phospholipid methyltransferase, EC 2.1.1.79
   S-Adenosyl-L-methionine + Phospholipid olefinic fatty acid -> S-Adenosyl-homocysteine + H+ + Phospholipid cyclopropane fatty acid  (cytosol)

259. ADP-D-ribosyl-[dinitrogen reductase] ADPribosylhydrolase, EC 3.2.2.24
   H2O + ADP-D-ribosyl-[dinitrogen reductase] <-> ADP-D-ribose + [Dinitrogen reductase]  (cytosol)

260. rxn06394, EC 3.2.1.18
   H2O + GM3 -> Neu5Ac + LacCer  (cytosol)

261. 5,10-Methylenetetrahydrofolate:tRNA-UpsiC, EC 2.1.1.74
   5-10-Methylenetetrahydrofolate + FADH2 + tRNA UpsiC -> FAD + Tetrahydrofolate + tRNA TpsiC  (cytosol)

262. tRNA-guanine:queuine tRNA-ribosyltransferase, EC 2.4.2.29
   Base Q + tRNA guanine -> H+ + Guanine + tRNA queuine  (cytosol)

263. (S)-2-haloacid halidohydrolase, EC 3.8.1.2, 3.8.1.10
   H2O + (S)-2-Haloacid <-> 2 H+ + Halide + (R)-2-Hydroxyacid  (cytosol)

264. S-Adenosyl-L-methionine:protein-L-isoaspartate O-methyltransferase, EC 2.1.1.77
   S-Adenosyl-L-methionine + Protein L-isoaspartate -> S-Adenosyl-homocysteine + Protein L-isoaspartate methyl ester  (cytosol)

265. Aminoacyl-tRNA aminoacylhydrolase, EC 3.1.1.29
   H2O + N-Substituted aminoacyl-tRNA -> H+ + tRNA + N-Substituted amino acid  (cytosol)

266. Digalactosyl-diacylglycerol galactohydrolase, EC 3.2.1.22
   H2O + DGDG -> Galactose + MGDG  (cytosol)

267. Biotin:apo-[acetyl-CoA:carbondioxide ligase (ADP-forming)] ligase, EC 6.3.4.15
   ATP + H+ + BIOT + Apo-[acetyl-CoA carboxylase] -> PPi + AMP + Holo-[acetyl-CoA carboxylase]  (cytosol)

268. rxn06760, EC 3.2.1.18
   H2O + GD1a -> Neu5Ac + GM1  (cytosol)

269. D-Galactosyl-N-acetyl-D-galactosaminyl-(N-acetylneuraminyl)-D-, EC 3.2.1.23
   H2O + GM1 -> Galactose + GM2  (cytosol)

270. rxn06752, EC 3.2.1.18
   H2O + GM2 -> Neu5Ac + GA2  (cytosol)

271. Formate acetyltransferase-glycine, EC 1.97.1.4
   S-Adenosyl-L-methionine + Dihydroflavodoxin + [Formate C-acetyltransferase]-glycine <-> L-Methionine + 5'-Deoxyadenosine + Flavodoxin semiquinone + [Formate C-acetyltransferase]-glycin-2-yl radical  (cytosol)

272. L-methionine:thioredoxin-disulfide S-oxidoreductase, EC 1.8.4.11, 1.8.4.13
   H2O + L-Methionine + trdox <-> trdrd + L-Methionine (S)-S-oxide  (cytosol)

273. APSPTi, EC 1.8.4.10
   APS + trdrd -> AMP + Sulfite + trdox  (cytosol)

274. peptide-L-methionine:thioredoxin-disulfide S-oxidoreductase, EC 1.8.4.11
   H2O + trdox + Peptide-L-methionine <-> trdrd + Peptide-L-methionine (S)-S-oxide  (cytosol)

275. cysteine synthase (Thiosulfate), EC 4.2.99.8, 2.5.1.47, 2.5.1.49
   H2S2O3 + O-Acetyl-L-serine + trdrd -> Acetate + Sulfite + L-Cysteine + trdox  (cytosol)

276. peptide-methionine:thioredoxin-disulfide S-oxidoreductase, EC 1.8.4.12
   H2O + trdox + Peptide-L-methionine <-> trdrd + Peptide-L-methionine (R)-S-oxide  (cytosol)

277. 2'-Deoxyribonucleoside triphosphate:oxydized-thioredoxin, EC 1.17.4.2
   Ribonucleoside triphosphate + trdrd -> H2O + 2'-Deoxyribonucleoside triphosphate + trdox  (cytosol)

278. Cyanoglycoside glucohydrolase, EC 3.2.1.21
   H2O + Cyanoglycoside -> D-Glucose + Cyanohydrin  (cytosol)

279. Formyl-L-methionyl peptide amidohydrolase, EC 3.5.1.88
   H2O + Formyl-L-methionyl peptide <-> Formate + H+ + Methionyl peptide  (cytosol)

280. rubredoxin:superoxide oxidoreductase, EC 1.15.1.2
   2 H+ + O2- + Reduced rubredoxin <-> H2O2 + Oxidized rubredoxin  (cytosol)

281. rxn07056, EC 3.5.1.1, 3.5.1.2, 3.5.1.3, 3.5.1.4, 3.5.1.5, 3.5.1.6, 3.5.1.12, 3.5.1.19, 3.5.1.20, 3.5.1.29, 3.5.1.30, 3.5.1.35, 3.5.1.38, 3.5.1.42, 3.5.1.43, 3.5.1.44
   H2O + Amide -> NH3 + Carboxylic acid  (cytosol)

282. protein N6-(octanoyl)lysine:sulfur sulfurtransferase, EC 2.8.1.8
   2 S-Adenosyl-L-methionine + 2 H2S + Protein N6-(octanoyl)lysine -> 2 L-Methionine + 2 5'-Deoxyadenosine + Protein N6-(lipoyl)lysine  (cytosol)

283. 3-oxoacyl-[acyl-carrier-protein] reductase (n-C12:1), EC 1.1.1.100
   NADPH + H+ + 3-oxo-cis-dodec-5-enoyl-[acyl-carrier protein] -> NADP + (R)-3-hydroxy-cis-dodec-5-enoyl-[acyl-carrier protein]  (cytosol)

284. 3-oxoacyl-[acyl-carrier-protein] reductase (n-C14:1), EC 1.1.1.100
   NADPH + H+ + 3-oxo-cis-myristol-7-eoyl-[acyl-carrier protein] -> NADP + (R)-3-hydroxy-cis-myristol-7-eoyl-[acyl-carrier protein]  (cytosol)

285. 3-oxoacyl-[acyl-carrier-protein] reductase (n-C16:1), EC 1.1.1.100
   NADPH + H+ + 3-oxo-cis-palm-9-eoyl-[acyl-carrier protein] -> NADP + (R)-3-hydroxy-cis-palm-9-eoyl-[acyl-carrier protein]  (cytosol)

286. 3-oxoacyl-[acyl-carrier-protein] reductase (n-C18:0), EC 1.1.1.100
   NADPH + H+ + 3-Oxooctadecanoyl-[acyl-carrier protein] -> NADP + R-3-Hydroxyoctadecanoyl-acyl-carrierprotein-  (cytosol)

287. 3-oxoacyl-[acyl-carrier-protein] reductase (n-C18:1), EC 1.1.1.100
   NADPH + H+ + 3-oxo-cis-vacc-11-enoyl-[acyl-carrier protein] -> NADP + (R)-3-hydroxy-cis-vacc-11-enoyl-[acyl-carrier protein]  (cytosol)

288. 3-oxoacyl-[acyl-carrier-protein] reductase (n-C4:0), EC 1.1.1.100
   NADPH + H+ + Acetoacetyl-ACP -> NADP + (R)-3-Hydroxyacyl-[acyl-carrier protein]  (cytosol)

289. Arbutin 6-phosphate glucohydrolase, EC 3.2.1.86
   H2O + Arbutin-6P -> D-glucose-6-phosphate + Quinol  (cytosol)

290. cyclopropane fatty acid synthase (Phosphatidylethanolamine, n-C16:0), EC 2.1.1.79
   2 S-Adenosyl-L-methionine + phosphatidylethanolamine dihexadec-9enoyl -> 2 S-Adenosyl-homocysteine + 3 H+ + cyclopropane phosphatidylethanolamine dihexadec-9,10-cyclo-anoyl  (cytosol)

291. cyclopropane fatty acid synthase (Phosphatidylethanolamine, n-C18:0), EC 2.1.1.79
   2 S-Adenosyl-L-methionine + phosphatidylethanolamine dioctadec-11-enoyl -> 2 S-Adenosyl-homocysteine + 3 H+ + cyclopropane phosphatidylethanolamine dioctadec-11,12-cyclo-anoyl  (cytosol)

292. 3-hydroxyacyl-CoA dehydratase (3-hydroxyoctadecanoyl-CoA), EC 4.2.1.17
   H2O + (2E)-Octadecenoyl-CoA -> (S)-3-Hydroxyoctadecanoyl-CoA  (cytosol)

293. fatty-acid-CoA ligase (decanoate transport via vectoral Co-A coupling), EC 6.2.1.3
   ATP + CoA + H+ + Decanoate -> PPi + AMP + Decanoyl-CoA  (cytosol)

294. fatty-acid-CoA ligase (hexanoate transport via vectoral Co-A coupling), EC 6.2.1.3
   ATP + CoA + H+ + Hexanoate -> PPi + AMP + Hexanoyl-CoA  (cytosol)

295. fatty-acid-CoA ligase (octanoate transport via vectoral Co-A coupling), EC 6.2.1.3
   ATP + CoA + H+ + octanoate -> PPi + AMP + Octanoyl-CoA  (cytosol)

296. Glycerophosphodiester phosphodiesterase (Glycerophosphoserine), EC 3.1.4.46
   H2O + Glycerophosphoserine -> L-Serine + Glycerol-3-phosphate  (cytosol)

297. Lysophospholipase L1 (2-acylglycerophosphoethanolamine, n-C12:0) (periplasm), EC 3.1.1.5
   H2O + 1-Acyl-sn-glycero-3-phosphoethanolamine dodecanoyl -> H+ + Glycerophosphoethanolamine + ddca  (cytosol)

298. Lysophospholipase L1 (2-acylglycerophosphoethanolamine, n-C14:0) (periplasm), EC 3.1.1.5
   H2O + 1-Acyl-sn-glycero-3-phosphoethanolamine tetradecanoyl -> H+ + Glycerophosphoethanolamine + Myristic acid  (cytosol)

299. Lysophospholipase L1 (2-acylglycerophosphoethanolamine, n-C14:1) (periplasm), EC 3.1.1.5
   H2O + 1-Acyl-sn-glycero-3-phosphoethanolamine tetradec-7-enoyl -> H+ + Glycerophosphoethanolamine + tetradecenoate  (cytosol)

300. Lysophospholipase L1 (2-acylglycerophosphoethanolamine, n-C16:0) (periplasm), EC 3.1.1.5
   H2O + 1-Acyl-sn-glycero-3-phosphoethanolamine hexadecanoyl -> H+ + Palmitate + Glycerophosphoethanolamine  (cytosol)

301. Lysophospholipase L1 (2-acylglycerophosphoethanolamine, n-C16:1) (periplasm), EC 3.1.1.5
   H2O + 1-Acyl-sn-glycero-3-phosphoethanolamine hexadec-9-enoyl -> H+ + Glycerophosphoethanolamine + hexadecenoate  (cytosol)

302. Lysophospholipase L1 (2-acylglycerophosphoethanolamine, n-C18:0) (periplasm), EC 3.1.1.5
   H2O + H+ + L-2-Lysophosphatidylethanolamine -> Glycerophosphoethanolamine + ocdca  (cytosol)

303. Lysophospholipase L1 (2-acylglycerophosphoethanolamine, n-C18:1) (periplasm), EC 3.1.1.5
   H2O + L-2-Lysophosphatidylethanolamine -> H+ + Glycerophosphoethanolamine + octadecenoate  (cytosol)

304. Lysophospholipase L1 (2-acylglycerophosphoglycerol, n-C12:0) (periplasm), EC 3.1.1.5
   H2O + 1-Acyl-sn-glycero-3-phosphoglycerol dodecanoyl -> H+ + ddca + Glycerophosphoglycerol  (cytosol)

305. Glycerophosphodiester phosphodiesterase (Glycerophosphoglycerol), EC 3.1.4.46
   H2O + Glycerophosphoglycerol -> Glycerol-3-phosphate + Glycerol  (cytosol)

306. Lysophospholipase L1 (2-acylglycerophosphoglycerol, n-C14:0) (periplasm), EC 3.1.1.5
   H2O + 1-Acyl-sn-glycero-3-phosphoglycerol tetradecanoyl -> H+ + Glycerophosphoglycerol + Myristic acid  (cytosol)

307. Lysophospholipase L1 (2-acylglycerophosphoglycerol, n-C14:1) (periplasm), EC 3.1.1.5
   H2O + 1-Acyl-sn-glycero-3-phosphoglycerol tetradec-7-enoyl -> H+ + Glycerophosphoglycerol + tetradecenoate  (cytosol)

308. Lysophospholipase L1 (2-acylglycerophosphoglycerol, n-C16:0) (periplasm), EC 3.1.1.5
   H2O + 1-Acyl-sn-glycero-3-phosphoglycerol hexadecanoyl -> H+ + Palmitate + Glycerophosphoglycerol  (cytosol)

309. Lysophospholipase L1 (2-acylglycerophosphoglycerol, n-C16:1) (periplasm), EC 3.1.1.5
   H2O + 1-Acyl-sn-glycero-3-phosphoglycerol hexadec-9-enoyl -> H+ + Glycerophosphoglycerol + hexadecenoate  (cytosol)

310. Lysophospholipase L1 (2-acylglycerophosphoglycerol, n-C18:0) (periplasm), EC 3.1.1.5
   H2O + 1-Acyl-sn-glycero-3-phosphoglycerol octadecanoyl -> H+ + ocdca + Glycerophosphoglycerol  (cytosol)

311. Lysophospholipase L1 (2-acylglycerophosphoglycerol, n-C18:1) (periplasm), EC 3.1.1.5
   H2O + 1-Acyl-sn-glycero-3-phosphoglycerol octadec-11-enoyl -> H+ + Glycerophosphoglycerol + octadecenoate  (cytosol)

312. Lysophospholipase L2 (2-acylglycerophosphotidate, n-C12:0), EC 3.1.1.5
   H2O + 2-dodecanoyl-sn-glycerol 3-phosphate -> H+ + Glycerol-3-phosphate + ddca  (cytosol)

313. Lysophospholipase L2 (2-acylglycerophosphotidate, n-C14:0), EC 3.1.1.5
   H2O + 2-tetradecanoyl-sn-glycerol 3-phosphate -> H+ + Glycerol-3-phosphate + Myristic acid  (cytosol)

314. Lysophospholipase L2 (2-acylglycerophosphotidate, n-C14:1), EC 3.1.1.5
   H2O + 2-tetradec-7-enoyl-sn-glycerol 3-phosphate -> H+ + Glycerol-3-phosphate + tetradecenoate  (cytosol)

315. Lysophospholipase L2 (2-acylglycerophosphotidate, n-C16:0), EC 3.1.1.5
   H2O + 2-hexadecanoyl-sn-glycerol 3-phosphate -> H+ + Glycerol-3-phosphate + Palmitate  (cytosol)

316. Lysophospholipase L2 (2-acylglycerophosphotidate, n-C16:1), EC 3.1.1.5
   H2O + 2-hexadec-9-enoyl-sn-glycerol 3-phosphate -> H+ + Glycerol-3-phosphate + hexadecenoate  (cytosol)

317. Lysophospholipase L2 (2-acylglycerophosphotidate, n-C18:0), EC 3.1.1.5
   H2O + 2-octadecanoyl-sn-glycerol 3-phosphate -> H+ + Glycerol-3-phosphate + ocdca  (cytosol)

318. Lysophospholipase L2 (2-acylglycerophosphotidate, n-C18:1), EC 3.1.1.5
   H2O + 2-octadec-11-enoyl-sn-glycerol 3-phosphate -> H+ + Glycerol-3-phosphate + octadecenoate  (cytosol)

319. Lysophospholipase L2 (2-acylglycerophosphoethanolamine, n-C12:0), EC 3.1.1.5
   H2O + 2-Acyl-sn-glycero-3-phosphoethanolamine dodecanoyl -> H+ + Glycerophosphoethanolamine + ddca  (cytosol)

320. Lysophospholipase L2 (2-acylglycerophosphoethanolamine, n-C14:0), EC 3.1.1.5
   H2O + 2-Acyl-sn-glycero-3-phosphoethanolamine tetradecanoyl -> H+ + Glycerophosphoethanolamine + Myristic acid  (cytosol)

321. Lysophospholipase L2 (2-acylglycerophosphoethanolamine, n-C14:1), EC 3.1.1.5
   H2O + 2-Acyl-sn-glycero-3-phosphoethanolamine tetradec-7-enoyl -> H+ + Glycerophosphoethanolamine + tetradecenoate  (cytosol)

322. Lysophospholipase L2 (2-acylglycerophosphoethanolamine, n-C16:0), EC 3.1.1.5
   H2O + 2-Acyl-sn-glycero-3-phosphoethanolamine (n-C16:0) -> H+ + Palmitate + Glycerophosphoethanolamine  (cytosol)

323. Lysophospholipase L2 (2-acylglycerophosphoethanolamine, n-C16:1), EC 3.1.1.5
   H2O + 2-Acyl-sn-glycero-3-phosphoethanolamine hexadec-9-enoyl -> H+ + Glycerophosphoethanolamine + hexadecenoate  (cytosol)

324. Lysophospholipase L2 (2-acylglycerophosphoethanolamine, n-C18:0), EC 3.1.1.5
   H2O + 2-Acyl-sn-glycero-3-phosphoethanolamine (n-C18:0) -> H+ + Glycerophosphoethanolamine + ocdca  (cytosol)

325. Lysophospholipase L2 (2-acylglycerophosphoethanolamine, n-C18:1), EC 3.1.1.5
   H2O + 2-Acyl-sn-glycero-3-phosphoethanolamine octadec-11-enoyl -> H+ + Glycerophosphoethanolamine + octadecenoate  (cytosol)

326. Lysophospholipase L2 (2-acylglycerophosphoglycerol, n-C12:0), EC 3.1.1.5
   H2O + 2-Acyl-sn-glycero-3-phosphoglycerol dodecanoyl -> H+ + ddca + Glycerophosphoglycerol  (cytosol)

327. Lysophospholipase L2 (2-acylglycerophosphoglycerol, n-C14:0), EC 3.1.1.5
   H2O + 2-Acyl-sn-glycero-3-phosphoglycerol tetradecanoyl -> H+ + Glycerophosphoglycerol + Myristic acid  (cytosol)

328. Lysophospholipase L2 (2-acylglycerophosphoglycerol, n-C14:1), EC 3.1.1.5
   H2O + 2-Acyl-sn-glycero-3-phosphoglycerol tetradec-7-enoyl -> H+ + Glycerophosphoglycerol + tetradecenoate  (cytosol)

329. Lysophospholipase L2 (2-acylglycerophosphoglycerol, n-C16:0), EC 3.1.1.5
   H2O + 2-Acyl-sn-glycero-3-phosphoglycerol hexadecanoyl -> H+ + Palmitate + Glycerophosphoglycerol  (cytosol)

330. Lysophospholipase L2 (2-acylglycerophosphoglycerol, n-C16:1), EC 3.1.1.5
   H2O + 2-Acyl-sn-glycero-3-phosphoglycerol hexadec-9-enoyl -> H+ + Glycerophosphoglycerol + hexadecenoate  (cytosol)

331. Lysophospholipase L2 (2-acylglycerophosphoglycerol, n-C18:0), EC 3.1.1.5
   H2O + 2-Acyl-sn-glycero-3-phosphoglycerol octadecanoyl -> H+ + ocdca + Glycerophosphoglycerol  (cytosol)

332. Lysophospholipase L2 (2-acylglycerophosphoglycerol, n-C18:1), EC 3.1.1.5
   H2O + 2-Acyl-sn-glycero-3-phosphoglycerol octadec-11-enoyl -> H+ + Glycerophosphoglycerol + octadecenoate  (cytosol)

333. Lysyl-tRNA synthetase, EC 6.1.1.6
   ATP + L-Lysine + H+ + tRNA(Lys) -> PPi + AMP + L-Lysine-tRNA (Lys)  (cytosol)

334. murein L,D-carboxypeptidase (murein5px4p) (periplasm), EC 3.4.17.13
   H2O + two disacharide linked murein units, pentapeptide crosslinked tetrapeptide (A2pm->D-ala) (middle of chain) <-> Ala-Ala + two disacharide linked murein units, tripeptide crosslinked tetrapeptide (A2pm->D-ala) (middle of chain)  (cytosol)

335. murein L,D-carboxypeptidase (murein5p5p) (periplasm), EC 3.4.17.13
   H2O + two linked disacharide pentapeptide murein units (uncrosslinked, middle of chain) <-> Ala-Ala + two linked disacharide pentapeptide and tripeptide murein units (uncrosslinked, middle of chain)  (cytosol)

336. murein L,D-carboxypeptidase (murein5px3p) (periplasm), EC 3.4.17.13
   H2O + two disacharide linked murein units, pentapeptide corsslinked tripeptide (A2pm->A2pm) (middle of chain) <-> Ala-Ala + two disacharide linked murein units, tripeptide crosslinked tripeptide (A2pm->A2pm) (middle of chain)  (cytosol)

337. 5'-nucleotidase (dIMP), EC 3.1.3.5
   H2O + dIMP -> Phosphate + H+ + Deoxyinosine  (cytosol)

338. Nucleoside triphosphate tripolyhydrolase, EC 3.1.5.1
   H2O + GTP -> H+ + Guanosine + Triphosphate  (cytosol)

339. phosphoadenylyl-sulfate reductase (glutaredoxin), EC 1.8.4.8
   3-phosphoadenylylsulfate + glutaredoxin (reduced) -> Adenosine 3-5-bisphosphate + Sulfite + glutaredoxin (oxidized)  (cytosol)

340. Adenosine 3',5'-bisphosphate 3'(2')-phosphohydrolase, EC 3.1.3.7
   H2O + Adenosine 3-5-bisphosphate -> Phosphate + AMP + H+  (cytosol)

341. polyphosphate kinase, EC 2.7.4.1
   ATP + Phosphate + H+ <-> ADP + PPi  (cytosol)

342. UDP-N-acetyl-D-glucosamine pyrophosphohydrolase (periplasm), EC 3.6.1.45
   H2O + UDP-N-acetylglucosamine -> UMP + N-Acetyl-D-glucosamine1-phosphate  (cytosol)

343. UDPgalactose pyrophosphohydrolase, EC 3.6.1.45
   H2O + UDP-galactose -> UMP + D-Galactose 1-phosphate  (cytosol)

344. UDP-D-glucuronate pyrophosphohydrolase (periplasm), EC 3.6.1.45
   H2O + UDPglucuronate -> UMP + D-Glucuronate 1-phosphate  (cytosol)

345. L-sorbitol dehydrogenase (L-sorbose-producing), EC 1.1.1.14
   NADH + H+ + L-Sorbose -> NAD + D-Gulitol  (cytosol)

346. 1,4-alpha-glucan branching enzyme, EC 2.4.1.18
   Amylose <-> Glycogen  (cytosol)

347. cpd00155 phosphorylase, EC 2.4.1.1
   Phosphate + H+ + Glycogen <-> Glucose-1-phosphate + glycogen(n-1)  (cytosol)

348. glycogen phosphorylase, EC 2.4.1.1
   Phosphate + H+ + branching glycogen <-> Glucose-1-phosphate + glycogen(n-1)branch  (cytosol)

349. glycogen synthase (ADPGlc), EC 2.4.1.21
   ADPglucose + glycogen(n-1) <-> ADP + Glycogen  (cytosol)

350. 1,4-alpha-glucan branching enzyme (glycogen -> bglycogen), EC 2.4.1.18
   Glycogen <-> branching glycogen  (cytosol)

351. glutamate-5-semialdehyde dehydrogenase, EC 1.2.1.41
   NADH + L-Glutamyl 5-phosphate <-> NAD + Phosphate + L-Glutamate5-semialdehyde  (cytosol)

352. fatty-acid--CoA ligase (n-C26:0), peroxisomal, EC 6.2.1.3
   ATP + CoA + H+ + hexacosanoate -> PPi + AMP + Hexacosanoyl-CoA  (cytosol)

353. fatty-acid--CoA ligase (n-C24:0), peroxisomal, EC 6.2.1.3
   ATP + CoA + H+ + tetracosanoate -> PPi + AMP + Lignoceroyl-CoA  (cytosol)

354. fatty-acid--CoA ligase (octadecynoate), EC 6.2.1.3
   ATP + CoA + H+ + octadecynoate -> PPi + AMP + Octadecynoyl-CoA  (cytosol)

355. 3-hydroxyacyl-CoA dehydratase (3-hydroxyhexacosyl-CoA), peroxisomal, EC 4.2.1.17
   H2O + trans-Hexacos-2-enoyl-CoA <-> (S)-3-Hydroxyhexacosyl-CoA  (cytosol)

356. 4-amino-5-hydroxymethyl-2-methylpyrimidine synthetase
   AIR -> Phosphate + Glycolaldehyde + Toxopyrimidine  (cytosol)

357. cytosine 5-methyltransferase, EC 2.1.1.37
   S-Adenosyl-L-methionine + Cytosine -> S-Adenosyl-homocysteine + H+ + 5-Methylcytosine  (cytosol)

358. dihydroxy-acid dehydratase (2,3-dihydroxy-3-methylpentanoate), EC 4.2.1.9
   2,3-Dihydroxy-3-methylvalerate -> H2O + (R)-2-Oxo-3-methylpentanoate  (cytosol)

359. alpha-amylase, EC 3.2.1.1
   Starch <-> Dextrin  (cytosol)

360. alpha-N-arabinofuranosidase, EC 3.2.1.55
   2 H2O + Arabinan <-> 3 L-Arabinose  (cytosol)

361. Salicin 6-phosphate glucohydrolase, EC 3.2.1.86
   H2O + Salicin-6P -> D-glucose-6-phosphate + Saligenin  (cytosol)

362. xylan 1,4-beta-xylosidase, EC 3.2.1.37
   H2O + 1,4-beta-D-Xylan <-> Xylose  (cytosol)

363. fatty-acid--CoA ligase (Iso-C16:1), EC 6.2.1.3
   ATP + CoA + Fatty acid (Iso-C16:1) -> PPi + AMP + Iso-C16:1 CoA  (cytosol)

364. fatty-acid--CoA ligase (anteiso-C17:1), EC 6.2.1.3
   ATP + CoA + Fatty acid (Anteiso-C17:1) -> PPi + AMP + Anteiso-C17:1 CoA  (cytosol)

365. fatty-acid--CoA ligase (Iso-C17:1), EC 6.2.1.3
   ATP + CoA + Fatty acid (Iso-C17:1) -> PPi + AMP + Iso-C17:1 CoA  (cytosol)

366. dCMP deaminase (CMP), EC 3.5.4.12
   H2O + CMP + H+ -> NH3 + UMP  (cytosol)

367. NAD kinase (GTP), EC 2.7.1.23
   NAD + GTP -> NADP + GDP  (cytosol)

368. NAD kinase (dGTP), EC 2.7.1.23
   NAD + dGTP -> NADP + dGDP  (cytosol)

369. NAD kinase (dTTP), EC 2.7.1.23
   NAD + TTP -> NADP + dTDP  (cytosol)

370. cob(I)alamin adenosyltransferase, EC 2.5.1.17
   H2O + ATP + Cbl <-> Phosphate + PPi + Calomide  (cytosol)

371. Phosphatidylglycerol phosphate phosphatase (Ecoli), EC 3.1.3.27
   H2O + Phosphatidylglycerophosphate -> Phosphate + H+ + Phospatidylglycerol (Ecoli)  (cytosol)

372. fatty-acid--CoA ligase (Iso-C14:0), EC 6.2.1.3
   ATP + CoA + H+ + fa1 -> PPi + AMP + Iso-C14:0 CoA  (cytosol)

373. fatty-acid--CoA ligase (anteiso-C15:0), EC 6.2.1.3
   ATP + CoA + H+ + fa4 -> PPi + AMP + Anteiso-C15:0 CoA  (cytosol)

374. fatty-acid--CoA ligase (Iso-C15:0), EC 6.2.1.3
   ATP + CoA + H+ + fa3 -> PPi + AMP + Iso-C15:0 CoA  (cytosol)

375. fatty-acid--CoA ligase (Iso-C16:0), EC 6.2.1.3
   ATP + CoA + H+ + fa6 -> PPi + AMP + Iso-C16:0 CoA  (cytosol)

376. fatty-acid--CoA ligase (anteiso-C17:0), EC 6.2.1.3
   ATP + CoA + H+ + fa12 -> PPi + AMP + Anteiso-C17:0 CoA  (cytosol)

377. fatty-acid--CoA ligase (Iso-C17:0), EC 6.2.1.3
   ATP + CoA + H+ + fa11 -> PPi + AMP + Iso-C17:0 CoA  (cytosol)

378. S-Adenosyl-L-methionine:tRNA (guanine-N1-)-methyltransferase, EC 2.1.1.31
   S-Adenosyl-L-methionine + tRNA guanine -> S-Adenosyl-homocysteine + H+ + tRNA containing N1-methylguanine  (cytosol)

379. rxn11599, EC 3.5.2.6
   H2O + Penicillin G -> H+ + Benzylpenicilloic acid  (cytosol)

380. ferrochelatase
   Fe2+ + Protoporphyrin <-> Heme + 2 H+  (cytosol)

381. adenine phosphoribosyltransferase, EC 2.4.2.7
   PPi + AICAR <-> PRPP + C04051  (cytosol)

382. Gly-Cys aminopeptidase, EC 3.4.11.2
   H2O + Gly-Cys -> Glycine + L-Cysteine  (cytosol)

383. Gly-Leu aminopeptidase, EC 3.4.11.2
   H2O + Gly-Leu -> Glycine + L-Leucine  (cytosol)

384. Gly-Phe aminopeptidase, EC 3.4.11.2
   H2O + Gly-Phe -> Glycine + L-Phenylalanine  (cytosol)

385. Gly-Try aminopeptidase, EC 3.4.11.2
   H2O + Gly-Tyr -> Glycine + L-Tyrosine  (cytosol)

386. 3-Hydroxybutyryl-CoA-hydratase
   H2O + Crotonyl-CoA <-> 3-Hydroxybutyryl-CoA  (cytosol)

387. 3-Hydroxybutyryl-CoA-reductase
   NAD + 3-Hydroxybutyryl-CoA <-> NADH + H+ + Acetoacetyl-CoA  (cytosol)

388. ferredoxin-NADP reductase, EC 1.18.1.2
   NADP + H+ + ferrodoxin (reduced form 4:2) <-> NADPH + ferrodoxin (oxidized form 4:2)  (cytosol)

389. D-lactate dehydrogenase, EC 1.1.2.4
   D-Lactate + Menaquinone 7 -> Pyruvate + mql7  (cytosol)

390. D-lactate dehydrogenase, EC 1.1.2.4
   D-Lactate + methylmenaquinone 7 -> Pyruvate + methymenaquinol 7  (cytosol)

391. Spermidine dehydrogenase
   4-Aminobutanal + 1,3-Propanediamine + FADH2 -> H2O + FAD + Spermidine  (cytosol)

392. Peptidoglycan subunit synthesis
   2 Undecaprenyl-diphospho-N-acetylmuramoyl--N-acetylglucosamine-L-ala-D-glu-meso-2-6-diaminopimeloyl-D-ala-D-ala -> 2 H+ + 2 Bactoprenyl diphosphate + two linked disacharide pentapeptide murein units (uncrosslinked, middle of chain)  (cytosol)

393. ATP:N-acetyl-D-hexosamine 1-phosphotransferase, EC 2.7.1.162
   ATP + N-Acetyl-D-hexosamine <-> ADP + N-Acetyl-alpha-D-hexosamine 1-phosphate  (cytosol)

394. [enzyme]-S-sulfanylcysteine:tRNA-uridine sulfurtransferase(ATP-hydrolysing), EC 2.8.1.4
   ATP + tRNA uridine + C15812 <-> PPi + AMP + C15811 + tRNA containing s2U  (cytosol)

395. ATP:[protein]-L-tyrosine O-phosphotransferase (receptor-type), EC 2.7.10.1, 2.7.10.2, 2.7.12.1, 2.7.12.2
   ATP + Protein tyrosine -> ADP + Protein tyrosine phosphate  (cytosol)

396. Protein-tyrosine-phosphate phosphohydrolase, EC 3.1.3.48
   H2O + Protein tyrosine phosphate -> Phosphate + H+ + Protein tyrosine  (cytosol)

397. Dolichyl-phosphate-D-mannose:protein O-D-mannosyltransferase, EC 2.4.1.109
   Dolichyl phosphate + O-D-Mannosylprotein -> H+ + Protein + Dolichyl phosphate D-mannose  (cytosol)

398. Dolichyl-phosphate-D-mannose:protein O-D-mannosyltransferase, EC 2.4.1.109
   Protein serine + Dolichyl phosphate D-mannose <-> Dolichyl phosphate + O-D-Mannosylprotein  (cytosol)